# Lipid metabolism > sphingolipid biosynthesis > sphingolipid fatty acid 2-hydroxylase (FAH)

Organism: Secale cereale
Source: MapMan bin assignment (PLAZA 5.0)

Genes assigned to this bin (3):
- GWHGASIY029015
- GWHGASIY029020
- GWHGASIY025849

Identifier: 5.4.11
Parent bin: Lipid metabolism > sphingolipid biosynthesis
